Vitamin B2 metabolism in Staphylococcus equorum subsp equorum Mu2
Subsystem of AGORA2 Staphylococcus equorum subsp equorum Mu2, a genome-scale metabolic model of Staphylococcus equorum subsp equorum Mu2, version 2.01. It holds 13 reactions and 13 genes.

1. 3,4-Dihydroxy-2-butanone-4-phosphate synthase, EC 4.1.99.12
   D-ribulose 5-phosphate(2-) -> 3,4-dihydroxy-2-butanone 4-phosphate + Formate + H+  (cytosol)
   Genes: 1159488.5.2675_6.peg

2. riboflavin synthase, EC 2.5.1.9
   4-(1-D-Ribitylamino)-5-aminouracil + 3,4-dihydroxy-2-butanone 4-phosphate -> 6,7-Dimethyl-8-(1-D-ribityl)lumazine + 2 H2O + phosphate  (cytosol)
   Genes: 1159488.5.2674_8.peg

3. riboflavin synthase, EC 2.5.1.9
   2 6,7-Dimethyl-8-(1-D-ribityl)lumazine -> 4-(1-D-Ribitylamino)-5-aminouracil + Riboflavin  (cytosol)
   Genes: 1159488.5.2676_10.peg

4. Riboflavin Kinase, EC 2.7.1.26
   ATP + Riboflavin -> ADP + FMN + H+  (cytosol)
   Genes: 1159488.5.2111_17_19.peg

5. FMN Adenylyltransferase, EC 2.7.7.2
   ATP + FMN + H+ -> FAD + Diphosphate  (cytosol)
   Genes: 1159488.5.2111_17_19.peg

6. FMN reductase, EC 1.5.1.29
   FMN + H+ + NADH -> Reduced FMN + NAD+  (cytosol)
   Genes: g.24945.CDS.96 or g.24945.CDS.460

7. Ferroxidase, EC 1.16.3.1
   4 Fe2+ + 4 H+ + O2 -> 4 Fe3+ + 2 H2O  (cytosol)
   Genes: g.24945.CDS.530

8. GTP cyclohydrolase II, EC 3.5.4.25
   GTP + 3 H2O -> 2,5-Diamino-6-hydroxy-4-(5-phosphoribosylamino)-pyrimidine + Formate + 2 H+ + Diphosphate  (cytosol)
   Genes: 1159488.5.2675_6.peg

9. diaminohydroxyphosphoribosylaminopyrimidine deaminase, EC 3.5.4.26
   2,5-Diamino-6-hydroxy-4-(5-phosphoribosylamino)-pyrimidine + H2O + H+ -> 5-Amino-6-(5-phosphoribosylamino)uracil + Ammonium  (cytosol)
   Genes: g.24945.CDS.2340 and g.24945.CDS.2340

10. 5-amino-6-(5-phosphoribosylamino)uracil reductase, EC 1.1.1.193
   5-Amino-6-(5-phosphoribosylamino)uracil + H+ + NADPH -> 5-Amino-6-(5-phosphoribitylamino)uracil + NADP+  (cytosol)
   Genes: 1159488.5.2677_2_5.peg

11. GTP cyclohydrolase II (25drapp), EC 3.5.4.25
   GTP + 3 H2O -> 2,5-Diamino-6-(ribosylamino)-4-(3H)-pyrimidinone 5-phosphate + Formate + 2 H+ + Diphosphate  (cytosol)
   Genes: 1159488.5.peg.2675

12. diaminohydroxyphosphoribosylaminopryrimidine deaminase (25drapp), EC 3.5.4.26
   2,5-Diamino-6-(ribosylamino)-4-(3H)-pyrimidinone 5-phosphate + H2O + H+ -> 5-Amino-6-(5-phosphoribosylamino)uracil + Ammonium  (cytosol)
   Genes: 1159488.5.2677_2_5.peg

13. GTP diphosphokinase, EC 2.7.6.5
   ATP + GTP -> AMP + Guanosine 3-diphosphate 5-triphosphate + H+  (cytosol)
   Genes: g.24945.CDS.2503 or (g.24945.CDS.451 or g.24945.CDS.1587)